Histidine metabolism in Corynebacterium renale CIP 52 96
Subsystem of EMBL GEMs Corynebacterium renale CIP 52 96, a genome-scale metabolic model of Corynebacterium renale CIP 52 96. It holds 10 reactions and 9 genes.
The model file names no subsystems; reactions are grouped by the subsystem or pathway that their identifiers have in BiGG, VMH, KEGG or MetaCyc, so a group may be only a fragment of its pathway.

- ATP + Alpha-D-Ribose 5-phosphate <=> AMP + H+ + 5-Phospho-alpha-D-ribose 1-diphosphate in the cytosol. Phosphoribosylpyrophosphate synthetase (EC 2.7.6.1), encoded by WP_048380396.1.
- ATP + 5-Phospho-alpha-D-ribose 1-diphosphate => Diphosphate + 1-(5-Phosphoribosyl)-ATP in the cytosol. ATP phosphoribosyltransferase (EC 2.4.2.17), encoded by WP_048381707.1.
- H2O + 1-(5-Phosphoribosyl)-ATP => H+ + Diphosphate + 1-(5-Phosphoribosyl)-AMP in the cytosol. Phosphoribosyl-ATP pyrophosphatase (EC 3.6.1.31), encoded by WP_048381704.1.
- H2O + 1-(5-Phosphoribosyl)-AMP => 1-(5-Phosphoribosyl)-5-[(5-phosphoribosylamino)methylideneamino]imidazole-4-carboxamide in the cytosol. Phosphoribosyl-AMP cyclohydrolase (EC 3.5.4.19), encoded by WP_048379304.1.
- 1-(5-Phosphoribosyl)-5-[(5-phosphoribosylamino)methylideneamino]imidazole-4-carboxamide <=> 5-[(5-phospho-1-deoxyribulos-1-ylamino)methylideneamino]-1-(5-phosphoribosyl)imidazole-4-carboxamide in the cytosol. 1-(5-phosphoribosyl)-5-[(5-phosphoribosylamino)methylideneamino)imidazole-4-carboxamide isomerase (EC 5.3.1.16), encoded by WP_048379308.1.
- L-Glutamine + 5-[(5-phospho-1-deoxyribulos-1-ylamino)methylideneamino]-1-(5-phosphoribosyl)imidazole-4-carboxamide => 5-Amino-1-(5-Phospho-D-ribosyl)imidazole-4-carboxamide + D-erythro-1-(Imidazol-4-yl)glycerol 3-phosphate + L-Glutamate + H+ in the cytosol. Imidazole-glycerol-3-phosphate synthase (EC 4.1.3.-), encoded by WP_048379306.1.
- D-erythro-1-(Imidazol-4-yl)glycerol 3-phosphate => H2O + 3-(Imidazol-4-yl)-2-oxopropyl phosphate in the cytosol. Imidazoleglycerol-phosphate dehydratase (EC 4.2.1.19), encoded by WP_048379313.1.
- L-Glutamate + 3-(Imidazol-4-yl)-2-oxopropyl phosphate => 2-Oxoglutarate + L-Histidinol phosphate in the cytosol. Histidinol-phosphate transaminase (EC 2.6.1.9), encoded by WP_048379314.1.
- H2O + L-Histidinol phosphate => L-Histidinol + Phosphate in the cytosol. Histidinol-phosphatase (EC 3.1.3.15), encoded by WP_048381357.1.
- H2O + L-Histidinol + 2 NAD+ => 3 H+ + L-Histidine + 2 NADH in the cytosol. Histidinol dehydrogenase (EC 1.1.1.23), no gene assigned.

Genes: WP_048381707.1, WP_048381357.1, WP_048379314.1, WP_048379306.1, WP_048379313.1, WP_048379304.1, WP_048381704.1, WP_048379308.1, WP_048380396.1